Glycine betaine biosynthesis III

Organism: Aegilops umbellulata
Source: Plant Reactome R-AUM-1119579

Inferred computationally, by protein orthology, from the curated rice pathway; names of forms and residue numbers follow that pathway's proteins.

Parent pathway: Amino acid biosynthesis

Steps:

(1) betaine-aldehyde dehydrogenase
BETALD + NAD+ + H2O -> BET + NADH
Takes place in: chloroplast
Catalyst: Betain aldehyde dehydrogenase, betaine-aldehyde dehydrogenase (NAD+) activity (EC 1.2.1.8)
Where:
  BETALD = betaine aldehyde
  BET = glycine betaine
  Betain aldehyde dehydrogenase = any of AeUmb.TA1851.r1.4UG0004960, AeUmb.TA1851.r1.2UG0018950

Genes (2): AeUmb.TA1851.r1.2UG0018950, AeUmb.TA1851.r1.4UG0004960